A KEGG organism pathway
Organism: Segatella copri (Prokaryotes > Bacteria > Bacteroidota > Segatella)
Derived from the reference map by orthology, which does not show that the pathway is active here.
Only part of this genome's gene assignments is listed here.

[Reaction sequence 1 (genes listed for only part of it)]
1) Acetyl-CoA => Pyruvate. 2 Reduced ferredoxin + Acetyl-CoA + CO2 + 2 H+ <=> 2 Oxidized ferredoxin + Pyruvate + CoA (R01196, EC 1.2.7.1, 1.2.7.11). Catalysed by 2-oxoglutarate/2-oxoacid ferredoxin oxidoreductase subunit alpha: LK433_05220; 2-oxoglutarate/2-oxoacid ferredoxin oxidoreductase subunit beta: LK433_05225; pyruvate-ferredoxin/flavodoxin oxidoreductase: nifJ (LK433_09995). Alternatively: Pyruvate + CoA + Oxidized flavodoxin <=> Acetyl-CoA + CO2 + Reduced flavodoxin (R10866, EC 1.2.8.1). Catalysed by pyruvate-ferredoxin/flavodoxin oxidoreductase: nifJ.
2) Pyruvate => Phosphoenolpyruvate. ATP + Pyruvate + Orthophosphate <=> AMP + Phosphoenolpyruvate + Diphosphate (R00206, EC 2.7.9.1). Catalysed by pyruvate, orthophosphate dikinase: ppdK (LK433_11565).
3) Phosphoenolpyruvate => Oxaloacetate. Reaction R00345.
  Alternative to steps 2-3: Pyruvate => Oxaloacetate. ATP + Pyruvate + HCO3- <=> ADP + Orthophosphate + Oxaloacetate (R00344, EC 6.4.1.1). Catalysed by pyruvate carboxylase subunit B: LK433_06575.
4) Oxaloacetate => (S)-Malate. (S)-Malate + NAD+ <=> Oxaloacetate + NADH + H+ (R00342, EC 1.1.1.37). Catalysed by malate dehydrogenase: LK433_00625.
5) (S)-Malate <=> Fumarate. (S)-Malate <=> Fumarate + H2O (R01082, EC 4.2.1.2). Catalysed by fumarate hydratase, class I: LK433_13685.
6) Fumarate <=> Succinate. Quinone + Succinate <=> Hydroquinone + Fumarate (R02164, EC 1.3.5.1). Catalysed by succinate dehydrogenase flavoprotein subunit: LK433_02090; succinate dehydrogenase iron-sulfur subunit: LK433_02085; succinate dehydrogenase cytochrome b subunit: LK433_02095.
7) Succinate => Succinyl-CoA. Reaction R00405.
8) Succinyl-CoA => 2-Oxoglutarate. 2 Reduced ferredoxin + Succinyl-CoA + CO2 + 2 H+ <=> 2 Oxidized ferredoxin + 2-Oxoglutarate + CoA (R01197, EC 1.2.7.11, 1.2.7.3). Catalysed by 2-oxoglutarate/2-oxoacid ferredoxin oxidoreductase subunit alpha: LK433_05220; 2-oxoglutarate/2-oxoacid ferredoxin oxidoreductase subunit beta: LK433_05225; 2-oxoglutarate ferredoxin oxidoreductase subunit delta: LK433_05215; 2-oxoglutarate ferredoxin oxidoreductase subunit gamma: LK433_05230.
9) 2-Oxoglutarate => Isocitrate. Isocitrate + NADP+ <=> 2-Oxoglutarate + CO2 + NADPH + H+ (R00267, EC 1.1.1.42). Catalysed by isocitrate dehydrogenase: LK433_03650.
10) Isocitrate => cis-Aconitate. Isocitrate <=> cis-Aconitate + H2O (R01900, EC 4.2.1.3). Catalysed by aconitate hydratase: LK433_07035.
11) cis-Aconitate => Citrate. Citrate <=> cis-Aconitate + H2O (R01325, EC 4.2.1.3). Catalysed by aconitate hydratase: LK433_07035.
12) Citrate => (3S)-Citryl-CoA. Reaction R01322.
13) (3S)-Citryl-CoA => Oxaloacetate + Acetyl-CoA. Reaction R00354.

[Further reactions]
  Formate + Tetrahydrofolate => 10-Formyltetrahydrofolate. Tetrahydrofolate + Formate + ATP <=> ADP + Orthophosphate + 10-Formyltetrahydrofolate (R00943, EC 6.3.4.3). Catalysed by formate--tetrahydrofolate ligase: LK433_11495.
  10-Formyltetrahydrofolate => 5,10-Methenyltetrahydrofolate. 5,10-Methenyltetrahydrofolate + H2O <=> 10-Formyltetrahydrofolate + H+ (R01655, EC 3.5.4.9). Catalysed by methylenetetrahydrofolate dehydrogenase (NADP+) / methenyltetrahydrofolate cyclohydrolase: folD (LK433_06960).
  5,10-Methenyltetrahydrofolate => 5,10-Methylenetetrahydrofolate. 5,10-Methylenetetrahydrofolate + NADP+ <=> 5,10-Methenyltetrahydrofolate + NADPH (R01220, EC 1.5.1.5). Catalysed by methylenetetrahydrofolate dehydrogenase (NADP+) / methenyltetrahydrofolate cyclohydrolase: folD.
  Acetyl-CoA <=> Acetyl phosphate. Acetyl-CoA + Orthophosphate <=> CoA + Acetyl phosphate (R00230, EC 2.3.1.8). Catalysed by phosphate acetyltransferase: pta (LK433_00935).
  Acetate => Acetyl-CoA. ATP + Acetate + CoA <=> AMP + Diphosphate + Acetyl-CoA (R00235, EC 6.2.1.1). Catalysed by acetyl-CoA synthetase: LK433_00800.

This pathway is Carbon fixation pathways in prokaryotes - Segatella copri.
KEGG pathway pcoi00720
Class: Metabolism > Energy metabolism

[Modules complete in this genome]
  Phosphate acetyltransferase-acetate kinase pathway, acetyl-CoA => acetate (M00579)
